# Maml2
Organism: Rattus norvegicus (translated from human by orthology)
Evidence: text mining, prediction, high-throughput screens or automatic expansion of pathway diagrams; not curated as such by hand
Identifier: F1M3B2

Text-mined or predicted regulation:
Transcription factors without a cited paper, each regulates transcription of Maml2: A0A0G2JXN7, A0A8I6GBK7, A6IUK8, Brf2, Cdx2, Elf3, Fosl1, Fosl2, Foxm1, Hnf1b, Hnf4g, Ikzf1, Jun, Jund, Mafg, Mef2a, Nfic, Nfkb2, Runx2, Runx3, Rxra, Sox10, Tcf7, Twist1, Zfp1007l1, Zfp273l-ps1 [ReMap, DoRothEA confidence D]; A0A8I5ZMQ8 [ENCODE-proximal, PAZAR, DoRothEA confidence D]; A0A8I5ZMT2, A6IXY6 [ARACNe-GTEx, ReMap, DoRothEA confidence C]; A6IHU9, Fos, Gata3, Hnf4a [PAZAR, ReMap, DoRothEA confidence B]; Egr1, Foxa1, Foxp1, Gata2, Mitf, Prdm14, Runx1, Tal1, Tfap2c [PAZAR, DoRothEA confidence D]; Ets1 [ARACNe-GTEx, PAZAR, DoRothEA confidence D]; Nfkb1, Rad21, Smc3 [ENCODE-proximal]; Rela [HOCOMOCO, JASPAR, ReMap, DoRothEA confidence C]; Relb, Tead4 [HOCOMOCO, ReMap, DoRothEA confidence C]